Efferocytosis - Paracoccus saliphilus
KEGG pathway psap04148
Organism: Paracoccus saliphilus (Prokaryotes > Bacteria > Alphaproteobacteria > Paracoccus)
Derived from the reference map by orthology, which does not show that the pathway is active here.
Class: Cellular Processes > Transport and catabolism

## Genes
  rocF (JHX88_07165): arginase [K01476; EC 3.5.3.1]
  JHX88_02610: type III PLP-dependent enzyme [K01581; EC 4.1.1.17]
  petA (JHX88_00825): ubiquinol-cytochrome c reductase iron-sulfur subunit [K00411; EC 7.1.1.8]
